# Redox homeostasis > glutathione-based redox regulation > glutathione S-transferase activities > class zeta glutathione S-transferase

Organism: Ananas comosus
Source: MapMan bin assignment (PLAZA 5.0)

Genes assigned to this bin (2):
- Aco008013
- Aco024386

Identifier: 10.3.3.1
Parent bin: Redox homeostasis > glutathione-based redox regulation > glutathione S-transferase activities
